Riboflavin metabolism - Chelonus insularis
KEGG pathway cins00740
Organism: Chelonus insularis (Eukaryotes > Animals > Insects > Hymenoptera)
Genes are placed on KEGG's reference pathway by orthology. The organism may not use every step.
Class: Metabolism > Metabolism of cofactors and vitamins

[Reactions]
* Riboflavin => FMN. ATP + Riboflavin <=> ADP + FMN (R00549, EC 2.7.1.26). Catalysed by riboflavin kinase: Rfk (118069630).
* FMN => FAD. ATP + FMN <=> Diphosphate + FAD (R00161, EC 2.7.7.2). Catalysed by FAD synthetase: 118064974, 118067989.
* FMN => Riboflavin. FMN + H2O <=> Riboflavin + Orthophosphate (R00548, EC 3.1.3.2). Catalysed by low molecular weight phosphotyrosine protein phosphatase: 118063951; lysosomal acid phosphatase: 118070295.
* Riboflavin => Reduced riboflavin. Reduced riboflavin + NADP+ <=> Riboflavin + NADPH + H+ (R05707, EC 1.5.1.30). Catalysed by biliverdin reductase / flavin reductase: 118064459.
* FAD => FADH2. FAD + NADPH + H+ <=> FADH2 + NADP+ (R09520, EC 1.5.1.30). Catalysed by biliverdin reductase / flavin reductase: 118064459.
